Redox homeostasis > ascorbate-based redox regulation > glutathione reductase (GR)
Oropetium thomaeum, MapMan bin assignment (PLAZA 5.0)

Identifier: 10.5.4
Parent bin: Redox homeostasis > ascorbate-based redox regulation

Genes assigned to this bin (3):
- Ot_Chr1_g20926
- Ot_Chr4_g00169
- Ot_Chr1_g04604
